Pathway: Aminobenzoate degradation - Bacillus velezensis YAU B9601-Y2
KEGG pathway bqy00627
Organism: Bacillus velezensis YAU B9601-Y2 (Prokaryotes > Bacteria > Bacilli > Bacillus)
Genes are placed on KEGG's reference pathway by orthology. The organism may not use every step.
Class: Metabolism > Xenobiotics biodegradation and metabolism

Reactions:
- Benzoyl phosphate => Benzoate. Benzoyl phosphate + H2O <=> Benzoate + Orthophosphate (R01421, EC 3.6.1.7). Catalysed by acylphosphatase: yflL (MUS_0780).
- 4-Hydroxy-3-methoxy-benzaldehyde => Vanillate. 4-Hydroxy-3-methoxy-benzaldehyde + NAD+ + H2O <=> Vanillate + NADH + H+ (R05699, EC 1.2.1.67). Catalysed by vanillin dehydrogenase: yfmT (MUS_0743).
- Parathion => Paraoxon. Parathion + [Reduced NADPH---hemoprotein reductase] + Oxygen <=> Paraoxon + [Oxidized NADPH---hemoprotein reductase] + Sulfur + H2O (R05259, EC 1.14.14.1). Catalysed by cytochrome P450 / NADPH-cytochrome P450 reductase: yetO (MUS_0726), yrhJ (MUS_2901).
- Phenol => 4-Hydroxybenzoate. 4-Hydroxybenzoate <=> Phenol + CO2 (R01238, EC 4.1.1.61). Catalysed by vanillate/4-hydroxybenzoate decarboxylase subunit C: kpdC (MUS_0341); flavin prenyltransferase: yclB (MUS_0340); vanillate/4-hydroxybenzoate decarboxylase subunit D: kpdD (MUS_0342).
- 3-Hydroxy-5-oxohexanoate => 3-Hydroxy-5-oxohexanoyl-CoA. 3-Hydroxy-5-oxohexanoate + Acetyl-CoA <=> 3-Hydroxy-5-oxohexanoyl-CoA + Acetate (R07832, EC 2.8.3.8). Catalysed by acetate CoA/acetoacetate CoA-transferase alpha subunit: yodS (MUS_2334); acetate CoA/acetoacetate CoA-transferase beta subunit: yodR (MUS_2333).

Compounds on the reference map, across all species:
Catechol; Anthranilate; Phenol; 4-Hydroxybenzoate; Benzoate; 2,3-Dihydroxybenzoate; 3,4-Dihydroxybenzoate; Benzaldehyde; Aniline; p-Benzoquinone; Benzoyl-CoA; Hydroquinone; 4-Aminobenzoate; 3-Hydroxyanthranilate; 4-Hydroxybenzaldehyde; 4-Hydroxy-3-methoxy-benzaldehyde; 4-Nitrophenol; Crotonoyl-CoA; 1,2,3-Trihydroxybenzene; (S)-3-Hydroxybutanoyl-CoA; Gallate; o-Methoxyphenol; (R)-Mandelate; (S)-Mandelate; 2-Aminophenol; alpha-Oxo-benzeneacetic acid; Phloroglucinol; 2-Maleylacetate; 4-Nitrocatechol; Anthraniloyl-CoA; 4-Hydroxyaniline; Hydroxylaminobenzene; Phenolic phosphate; Benzene-1,2,4-triol; 4-Hydroxybenzoyl-CoA; (S)-4-Hydroxymandelate; 4-Nitrophenyl phosphate; 4-Hydroxyphenylglyoxylate; 2-Pyrone-4,6-dicarboxylate; 2-Aminomuconate semialdehyde; (1E)-4-Oxobut-1-ene-1,2,4-tricarboxylate; 4-Carboxy-2-hydroxymuconate semialdehyde; 2-Amino-5-oxocyclohex-1-enecarbonyl-CoA; 3-O-Methylgallate; Benzoyl phosphate; Vanillyl alcohol; 4-Aminobenzenesulfonate; Terephthalate; Parathion; Aminoparathion; Paraoxon; Diethylthiophosphoric acid; Diethylphosphoric acid; Vanillate; 4-Carboxy-4'-sulfoazobenzene; 4-Sulfocatechol; 3-Sulfomuconate; 4-Sulfolactone; Dihydrophloroglucinol; Nitrobenzene; Nitrosobenzene; 2-Hydroxy-1,4-benzoquinone; (R)-Mandelamide; 1,4-Cyclohexanedione; Benzonitrile; Benzamide; Syringic acid; 3-Nitrophenol; 3-Hydroxyaminophenol; Aminohydroquinone; Phenylboronic acid; o-Nitrobenzoate; o-Hydroxylaminobenzoate; Cyclopropanecarboxylate; Cyclopropanecarboxyl-CoA; 3-Hydroxy-5-oxohexanoate; 3-Hydroxy-5-oxohexanoyl-CoA; Thiobenzamide; Thiobenzamide S-oxide; Thiobenzamide S,S-dioxide; 5-Carboxyvanillic acid; 4-Carboxy-2-hydroxy-6-methoxy-6-oxohexa-2,4-dienoate; 5,5'-Dehydrodivanillate; 2,2',3-Trihydroxy-3'-methoxy-5,5'-dicarboxybiphenyl; 4-[2-(5-Carboxy-2-hydroxy-3-methoxyphenyl)-2-oxoethylidene]-2-hydroxy-2-pentenedioate; 4-Aminocatechol

Related pathways:
- Chlorocyclohexane and chlorobenzene degradation; Benzoate degradation; Tryptophan metabolism
